IMP biosynthesis via salvage pathway in Paenibacillus algicola

Class: Purine metabolism. Proteins placed by automatic annotation (unreviewed entries).

Sub-pathway: IMP from hypoxanthine
Step 1 of 1: hypoxanthine phosphoribosyltransferase (EC 2.4.2.8). Genes: E6C60_0058 (A0A4P8XEQ3)
  IMP + diphosphate = hypoxanthine + 5-phospho-alpha-D-ribose 1-diphosphate [RHEA:17973]
  GMP + diphosphate = guanine + 5-phospho-alpha-D-ribose 1-diphosphate [RHEA:25424]
